A KEGG organism pathway
Organism: Gavialis gangeticus (Gharial) (Eukaryotes > Animals > Reptiles > Crocodylia)
Projected from a reference pathway through KEGG orthologs, so not all of it need apply to this organism.

[Interactions and regulation (reference wiring, genes placed by orthology)]
PAN2 binds PAN3.
PABPC1L/PABPC4/PABPC1 binds BTG4 group (BTG4, BTG2, BTG1, TOB2, TOB1).
PABPC1L/PABPC4/PABPC1 activates PAN3 by binding.
PABPC1L/PABPC4/PABPC1 activates CNOT8/CNOT7.

[Genes]
DCPS (109291832): m7GpppX diphosphatase [K12584; EC 3.6.1.59]
EXOSC1 (109287535): exosome complex component CSL4 [K07573]
EXOSC2 (109292968): exosome complex component RRP4 [K03679]
EXOSC3 (109287331): exosome complex component RRP40 [K03681]
EXOSC8 (109302671): exosome complex component RRP43 [K12586]
EXOSC7 (109291781): exosome complex component RRP42 isoform X1 [K12589]
EXOSC9 (109301140): exosome complex component RRP45 [K03678]
DIS3 (109302843): exosome complex exonuclease RRP44 [K12585; EC 3.1.13.-]
EXOSC10 (109293676): LOW QUALITY PROTEIN: exosome component 10 [K12591; EC 3.1.13.-]
C1D (109296927): nuclear nucleic acid-binding protein C1D [K12592]
MPHOSPH6 (109289463): M-phase phosphoprotein 6 [K12593]
DIS3L (109288427): DIS3-like exonuclease 1 [K18681; EC 3.1.13.-]
TENT4B (109289592): non-canonical poly(A) RNA polymerase PAPD5 [K03514; EC 2.7.7.19]
TENT4A (109300323): non-canonical poly(A) RNA polymerase PAPD7 isoform X1 [K03514; EC 2.7.7.19]
ZCCHC7 (109297175): zinc finger CCHC domain-containing protein 7 [K12597]
MTREX (109297819): superkiller viralicidic activity 2-like 2 [K12598; EC 5.6.2.6]
SKIC3 (109297229): tetratricopeptide repeat protein 37 [K12600]
SKIC8 (109288706): WD repeat-containing protein 61 [K12602]
CNOT6 (109289913): CCR4-NOT transcription complex subunit 6 isoform X1 [K12603; EC 3.1.13.4]
CNOT6L (109297159): CCR4-NOT transcription complex subunit 6-like [K12603; EC 3.1.13.4]
CNOT1 (109289683): CCR4-NOT transcription complex subunit 1 isoform X1 [K12604]
CNOT2 (109295727): CCR4-NOT transcription complex subunit 2 isoform X1 [K12605]
CNOT3 (109286897): CCR4-NOT transcription complex subunit 3 [K12580]
CNOT4 (109295872): CCR4-NOT transcription complex subunit 4 isoform X1 [K10643; EC 2.3.2.27]
CNOT8 (109289854): CCR4-NOT transcription complex subunit 8 [K12581]
CNOT7 (109303813): CCR4-NOT transcription complex subunit 7 [K12581]
CNOT9 (109301587): cell differentiation protein RCD1 homolog [K12606]
CNOT10 (109291710): CCR4-NOT transcription complex subunit 10 [K12607]
DHX36 (109287901): LOW QUALITY PROTEIN: ATP-dependent RNA helicase DHX36 [K14442; EC 5.6.2.6]
PARN (109290719): poly(A)-specific ribonuclease PARN isoform X1 [K01148; EC 3.1.13.4]
PNLDC1 (109304775): poly(A)-specific ribonuclease PARN-like domain-containing protein 1 isoform X1 [K01148; EC 3.1.13.4]
BTG4 (109291662): protein BTG4 [K14443]
BTG2 (109295403): protein BTG2 [K14443]
BTG1 (109295794): protein BTG1 [K14443]
TOB2 (109295945): protein Tob2 [K14443]
TOB1 (109297558): protein Tob1 [K14443]
PABPC1L (109292419): polyadenylate-binding protein 1-like isoform X1 [K13126]
PABPC4 (109294107): polyadenylate-binding protein 4 [K13126]
PABPC1 (109305099): polyadenylate-binding protein 1 isoform X1 [K13126]
PAN2 (109295433): PAB-dependent poly(A)-specific ribonuclease subunit PAN2 [K12571; EC 3.1.13.4]
PAN3 (109302610): PAB-dependent poly(A)-specific ribonuclease subunit PAN3 isoform X1 [K12572]
DCP1A (109289110): mRNA-decapping enzyme 1A isoform X1 [K12610; EC 3.-.-.-]
DCP1B (109296232): mRNA-decapping enzyme 1B isoform X1 [K12611; EC 3.-.-.-]
DCP2 (109297488): m7GpppN-mRNA hydrolase isoform X1 [K12613; EC 3.6.1.62]
DDX6 (109293142): probable ATP-dependent RNA helicase DDX6 [K12614; EC 5.6.2.7]
EDC3 (109288747): enhancer of mRNA-decapping protein 3 [K12615]
EDC4 (109289689): enhancer of mRNA-decapping protein 4 isoform X1 [K12616]
XRN1 (109288151): 5'-3' exoribonuclease 1 isoform X1 [K12618; EC 3.1.13.-]
XRN2 (109296637): 5'-3' exoribonuclease 2 isoform X1 [K12619; EC 3.1.13.-]
LSM3 (109289042): U6 snRNA-associated Sm-like protein LSm3 [K12622]
LSM4 (109294996): U6 snRNA-associated Sm-like protein LSm4 isoform X1 [K12623]
LSM5 (109291828): U6 snRNA-associated Sm-like protein LSm5 [K12624]
LSM6 (109301195): U6 snRNA-associated Sm-like protein LSm6 [K12625]
LSM7 (109294670): U6 snRNA-associated Sm-like protein LSm7 [K12626]
ENO1 (109293712): alpha-enolase [K01689; EC 4.2.1.11]
ENO2 (109304202): gamma-enolase [K01689; EC 4.2.1.11]
PNPT1 (109296990): polyribonucleotide nucleotidyltransferase 1, mitochondrial isoform X1 [K00962; EC 2.7.7.8]
PFKP (109291260): ATP-dependent 6-phosphofructokinase, platelet type isoform X1 [K00850; EC 2.7.1.11]
PFKL (109294417): ATP-dependent 6-phosphofructokinase, liver type [K00850; EC 2.7.1.11]
HSPA9 (109290160): stress-70 protein, mitochondrial [K04043]
HSPD1 (109301872): 60 kDa heat shock protein, mitochondrial [K04077; EC 5.6.1.7]

Name of this pathway: RNA degradation - Gavialis gangeticus (Gharial)
KEGG pathway ggn03018
Class: Genetic Information Processing > Folding, sorting and degradation

The correct processing, quality control and turnover of cellular RNA molecules are critical to many aspects in the expression of genetic information. In eukaryotes, two major pathways of mRNA decay exist and both pathways are initiated by poly(A) shortening of the mRNA. In the 5' to 3' pathway, this is followed by decapping which then permits the 5' to 3' exonucleolytic degradation of transcripts. In the 3' to 5' pathway, the exosome, a large multisubunit complex, plays a key role. The exosome exists in archaeal cells, too. In bacteria, endoribonuclease E, a key enzyme involved in RNA decay and processing, organizes a protein complex called degradosome. RNase E or R interacts with the phosphate-dependent exoribonuclease polynucleotide phosphorylase, DEAD-box helicases, and additional factors in the RNA-degrading complex.
